Homologous recombination - Pseudobacter ginsenosidimutans
KEGG pathway pgo03440
Organism: Pseudobacter ginsenosidimutans (Prokaryotes > Bacteria > Bacteroidota > Pseudobacter)
Projected from a reference pathway through KEGG orthologs, so not all of it need apply to this organism.
Class: Genetic Information Processing > Replication and repair

Genes
- pnp (FSB84_21460): polyribonucleotide nucleotidyltransferase [K00962; EC 2.7.7.8]
- ruvC (FSB84_09780): crossover junction endodeoxyribonuclease RuvC [K01159; EC 3.1.21.10]
- dnaB (FSB84_10945): replicative DNA helicase [K02314; EC 5.6.2.3]
- dnaG (FSB84_21520): DNA primase [K02316; EC 2.7.7.101]
- polA (FSB84_06520): DNA polymerase I [K02335; EC 2.7.7.7]
- dnaE (FSB84_27765): DNA polymerase III subunit alpha [K02337; EC 2.7.7.7]
- dnaN (FSB84_06780): DNA polymerase III subunit beta [K02338; EC 2.7.7.7]
- holA (FSB84_19370): DNA polymerase III subunit delta [K02340; EC 2.7.7.7]
- FSB84_08770: hypothetical protein [K02341; EC 2.7.7.7]
- FSB84_20165: DNA polymerase III subunit epsilon [K02342; EC 2.7.7.7]
- FSB84_28355: 3'-5' exonuclease [K02342; EC 2.7.7.7]
- FSB84_11235: DNA polymerase III subunit gamma/tau [K02343; EC 2.7.7.7]
- FSB84_01080: single-stranded DNA-binding protein [K03111]
- topB (FSB84_26555): DNA topoisomerase III [K03169; EC 5.6.2.1]
- ruvA (FSB84_01730): Holliday junction branch migration protein RuvA [K03550]
- ruvB (FSB84_09880): Holliday junction branch migration DNA helicase RuvB [K03551; EC 5.6.2.4]
- recA (FSB84_06495): recombinase RecA [K03553]
- FSB84_06795: RecX family transcriptional regulator [K03565]
- recO (FSB84_09090): DNA repair protein RecO [K03584]
- recF (FSB84_23775): DNA replication and repair protein RecF [K03629]
- recN (FSB84_11345): DNA repair protein RecN [K03631]
- recQ (FSB84_06860): DNA helicase RecQ [K03654; EC 5.6.2.4]
- FSB84_09905: RecQ family ATP-dependent DNA helicase [K03654; EC 5.6.2.4]
- recG (FSB84_11825): ATP-dependent DNA helicase RecG [K03655; EC 5.6.2.4]
- FSB84_06455: AAA family ATPase [K03657; EC 5.6.2.4]
- FSB84_08210: ATP-dependent helicase [K03657; EC 5.6.2.4]
- priA (FSB84_20335): primosomal protein N' [K04066; EC 5.6.2.4]
- recR (FSB84_08200): recombination protein RecR [K06187]
- recJ (FSB84_01885): single-stranded-DNA-specific exonuclease RecJ [K07462; EC 3.1.-.-]
